Organism: Microvirga vignae. Proteins placed by automatic annotation (unreviewed entries).

Sub-pathway: thiamine phosphate from 4-amino-2-methyl-5-diphosphomethylpyrimidine and 4-methyl-5-(2-phosphoethyl)-thiazole
Step 1 of 1: thiamine phosphate synthase (EC 2.5.1.3). Genes: AA309_14355 (A0A0H1RCD6)
  2-[(2R,5Z)-2-carboxy-4-methylthiazol-5(2H)-ylidene]ethyl phosphate + 4-amino-2-methyl-5-(diphosphooxymethyl)pyrimidine + 2 H(+) = thiamine phosphate + CO2 + diphosphate [RHEA:47844]
  2-(2-carboxy-4-methylthiazol-5-yl)ethyl phosphate + 4-amino-2-methyl-5-(diphosphooxymethyl)pyrimidine + 2 H(+) = thiamine phosphate + CO2 + diphosphate [RHEA:47848]
  4-methyl-5-(2-phosphooxyethyl)-thiazole + 4-amino-2-methyl-5-(diphosphooxymethyl)pyrimidine + H(+) = thiamine phosphate + diphosphate [RHEA:22328]

Sub-pathway: thiamine diphosphate from thiamine phosphate
Step 1 of 1: thiamine-phosphate kinase (EC 2.7.4.16). Genes: thiL (AA309_01245, A0A0H1RJ59)
  thiamine phosphate + ATP = thiamine diphosphate + ADP [RHEA:15913]

Not placed at a step:
Member: phosphomethylpyrimidine synthase (EC 4.1.99.17). Genes: thiC (AA309_14335, A0A0H1RIS6)
  5-amino-1-(5-phospho-beta-D-ribosyl)imidazole + S-adenosyl-L-methionine = 4-amino-2-methyl-5-(phosphooxymethyl)pyrimidine + CO + 5'-deoxyadenosine + formate + L-methionine + 3 H(+) [RHEA:24840]
Member: thiazole synthase (EC 2.8.1.10). Genes: thiG (AA309_14350, A0A0H1RB97)
  [ThiS sulfur-carrier protein]-C-terminal-Gly-aminoethanethioate + 2-iminoacetate + 1-deoxy-D-xylulose 5-phosphate = [ThiS sulfur-carrier protein]-C-terminal Gly-Gly + 2-[(2R,5Z)-2-carboxy-4-methylthiazol-5(2H)-ylidene]ethyl phosphate + 2 H2O + H(+) [RHEA:26297]
Other members. Genes: AA309_14340 (A0A0H1RBC6), AA309_14325 (A0A0H1RIU6)

Pathway: thiamine diphosphate biosynthesis (cofactor biosynthesis) in Microvirga vignae.
